Fanconi anemia pathway - Scylla paramamosain (green mud crab)
KEGG pathway sprm03460
Organism: Scylla paramamosain (green mud crab) (Eukaryotes > Animals > other Arthropods > Crustaceans)
Projected from a reference pathway through KEGG orthologs, so not all of it need apply to this organism.
Only part of this genome's gene assignments is listed here.
Class: Genetic Information Processing > Replication and repair

[Interactions and regulation (reference wiring, genes placed by orthology)]
  mei-41 phosphorylates FANCI.
  135093427 [WDR48] inhibits 135094903 [FANCL].
  135094903 [FANCL] ubiquitinates FANCI.
  135100717 [RMI1] binds RpA-70.
  135093249 [FAN1] activates Mlh1.

[Genes]
  135094350: DNA polymerase eta [K03509; EC 2.7.7.7]
  PolI (135115967): DNA polymerase iota [K03510; EC 2.7.7.7]
  135109682: DNA polymerase kappa [K03511; EC 2.7.7.7]
  spn-A (135110962): DNA repair protein RAD51 [K04482]
  mei-41 (135102203): serine/threonine-protein kinase ATR [K06640; EC 2.7.11.1]
  RpA-70 (135107499): replication factor A1 [K07466]
  Mlh1 (135091346): DNA mismatch repair protein MLH1 [K08734]
  mus81 (135114275): crossover junction endonuclease MUS81 [K08991; EC 3.1.22.-]
  135094903: E3 ubiquitin-protein ligase FANCL [K10606; EC 2.3.2.27]
  mei-9 (135110851): DNA excision repair protein ERCC-4 [K10848; EC 3.1.-.-]
  FANCI (135105057): fanconi anemia group I protein [K10895]
  135100717: RecQ-mediated genome instability protein 1 [K10990]
  135093427: WD repeat-containing protein 48 [K15361]
  135093249: fanconi-associated nuclease 1 [K15363; EC 3.1.21.-, 3.1.4.1]
